Organism: Oropetium thomaeum
Source: MapMan bin assignment (PLAZA 5.0)

Genes assigned to this bin (4):
Ot_Chr1_g19019, Ot_Chr2_g17687, Ot_Chr2_gn33148, Ot_Chr3_g06904

MapMan bin: Photosynthesis > CAM/C4 photosynthesis > phosphoenolpyruvate (PEP) carboxylase activity > PEP carboxylase
Identifier: 1.4.1.1
Parent bin: Photosynthesis > CAM/C4 photosynthesis > phosphoenolpyruvate (PEP) carboxylase activity
